Organism: Mus musculus
Source: Rat Genome Database disease ontology annotations
Evidence codes: ISO sequence orthology

Genes annotated directly (1):
- Lars2 (leucyl-tRNA synthetase, mitochondrial): ISO from OMIM; ISO from ClinVar PMID:23541342

Disease: Perrault Syndrome 4
Identifier: DOID:9004726
Synonyms: PRLTS4
Parent terms: is a Perrault syndrome
